Sobic.002G272900 targets
Sorghum bicolor, PlantRegMap

Method: promoter motif matches that lie in conserved elements or pass the FunTFBS conservation filter

Targets with a functional binding site (FunTFBS) (9):
Sobic.004G329100 Sobic.002G148700 Sobic.010G274700 Sobic.004G046600 Sobic.002G410850 Sobic.002G283500 Sobic.002G415600 Sobic.003G341200 Sobic.004G024400

Targets with a motif in a conserved element (96):
Sobic.004G295600, Sobic.002G005700, Sobic.001G509300, Sobic.006G008100, Sobic.008G017000, Sobic.004G013300, Sobic.003G187300, Sobic.003G156700, Sobic.003G211200, Sobic.004G107400, Sobic.006G176100, Sobic.007G054400, Sobic.009G187900, Sobic.003G215200, Sobic.004G323100, Sobic.005G008900, Sobic.003G389000, Sobic.009G258500, Sobic.006G196400, Sobic.009G105300, Sobic.001G414400, Sobic.001G209500, Sobic.006G174600, Sobic.004G300000, Sobic.004G233400,
Sobic.001G397100, Sobic.001G358700, Sobic.003G312600, Sobic.002G271000, Sobic.010G011001, Sobic.008G039100, Sobic.006G176800, Sobic.010G079300, Sobic.010G189900, Sobic.004G220000, Sobic.003G197000, Sobic.003G232200, Sobic.006G063200, Sobic.001G341400, Sobic.009G224600, Sobic.003G221300, Sobic.001G121600, Sobic.010G114500, Sobic.004G232600, Sobic.K032600, Sobic.003G054100, Sobic.009G231900, Sobic.003G418766, Sobic.010G167800, Sobic.001G229700,
Sobic.009G024100, Sobic.008G186200, Sobic.002G263900, Sobic.006G160400, Sobic.004G007032, Sobic.006G147300, Sobic.010G258200, Sobic.001G137000, Sobic.003G119200, Sobic.001G066300, Sobic.008G108000, Sobic.003G248700, Sobic.009G124800, Sobic.002G005800, Sobic.001G425400, Sobic.003G021700, Sobic.003G291400, Sobic.003G201600, Sobic.001G479800, Sobic.010G058900, Sobic.006G097200, Sobic.010G199100, Sobic.006G220600, Sobic.001G084900, Sobic.003G363600,
Sobic.001G169400, Sobic.010G162700, Sobic.004G270300, Sobic.007G052400, Sobic.006G233600, Sobic.007G138700, Sobic.004G270200, Sobic.007G190600, Sobic.001G289000, Sobic.006G125000, Sobic.003G173200, Sobic.001G372200, Sobic.006G079300, Sobic.002G302700, Sobic.001G455700, Sobic.002G201300, Sobic.009G153400, Sobic.002G194650, Sobic.010G097250, Sobic.004G342200, Sobic.006G233500
